One subsystem of Path2Models BMID000000142829, a genome-scale metabolic model of Methanosaeta harundinacea (strain 6Ac): 30 reactions and 31 genes.
The model assigns no subsystems; reactions are grouped by the KEGG pathway of their KEGG reaction, so a group may be only a fragment of its pathway. Arrows are two-way because the pipeline did not curate directions.

1. D-fructose-1,6-bisphosphate D-glyceraldehyde-3-phosphate-lyase (glycerone-phosphate-forming), EC 4.1.2.13
   D-fructofuranose 1,6-bisphosphate(4-) <-> D-glyceraldehyde 3-phosphate + glycerone phosphate  (intracellular)
   Genes: MHAR_RS07465 [Mhar_1454] or MHAR_RS09725 [Mhar_1906] or MHAR_RS10760 [Mhar_2111] or fbp [Mhar_2263] or MHAR_RS11525 [Mhar_2267]
   KEGG R01068, R01070

2. D-glyceraldehyde-3-phosphate aldose-ketose-isomerase, EC 5.3.1.1
   glycerone phosphate <-> D-glyceraldehyde 3-phosphate  (intracellular)
   Genes: tpiA [Mhar_1075]
   KEGG R01015

3. D-glyceraldehyde-3-phosphate:NAD+ oxidoreductase (phosphorylating), EC 1.2.1.12, 1.2.1.13, 1.2.1.59
   H(+) + NADH(2-) + 3-phosphonato-D-glyceroyl phosphate(4-) <-> D-glyceraldehyde 3-phosphate + NAD(+) + phosphate  (intracellular)
   Genes: MHAR_RS06365 [Mhar_1240]
   KEGG R01061

4. D-glyceraldehyde-3-phosphate:NADP+ oxidoreductase (phosphorylating), EC 1.2.1.13, 1.2.1.59
   H(+) + 3-phosphonato-D-glyceroyl phosphate(4-) + NADPH <-> NADP(+) + D-glyceraldehyde 3-phosphate + phosphate  (intracellular)
   Genes: MHAR_RS06365 [Mhar_1240]
   KEGG R01063

5. D-glyceraldehyde-3-phosphate:ferredoxin oxidoreductase, EC 1.2.7.5, 1.2.7.6
   2 H(+) + 3-phospho-D-glycerate + 2 reduced ferredoxin <-> 2 oxidized ferredoxin + H2O + D-glyceraldehyde 3-phosphate  (intracellular)
   Genes: MHAR_RS11515 [Mhar_2265]
   KEGG R07159

6. D-glyceraldehyde 3-phosphate:NADP+ oxidoreductase, EC 1.2.1.9
   H2O + NADP(+) + D-glyceraldehyde 3-phosphate <-> 2 H(+) + 3-phospho-D-glycerate + NADPH  (intracellular)
   Genes: MHAR_RS11515 [Mhar_2265]
   KEGG R01058

7. 2-Phospho-D-glycerate 2,3-phosphomutase, EC 5.4.2.1, 5.4.2.4
   3-phospho-D-glycerate <-> 2-phospho-D-glycerate  (intracellular)
   Genes: gpmA [Mhar_0064] or MHAR_RS02730 [Mhar_0528] or gpmI [Mhar_1889]
   KEGG R01518

8. 2-phospho-D-glycerate hydro-lyase (phosphoenolpyruvate-forming), EC 4.2.1.11
   H2O + phosphoenolpyruvate <-> 2-phospho-D-glycerate  (intracellular)
   Genes: eno [Mhar_2079]
   KEGG R00658

9. ATP:3-phospho-D-glycerate 1-phosphotransferase, EC 2.7.2.3
   3-phosphonato-D-glyceroyl phosphate(4-) + ADP <-> 3-phospho-D-glycerate + ATP  (intracellular)
   Genes: MHAR_RS06795 [Mhar_1322]
   KEGG R01512

10. pyruvate:ferredoxin 2-oxidoreductase (CoA-acetylating), EC 1.2.7.-, 1.2.7.1
   H(+) + CO(2) + reduced ferredoxin + acetyl-CoA(4-) <-> CoA + oxidized ferredoxin + pyruvate  (intracellular)
   Genes: MHAR_RS11280 [Mhar_2216] or porA [Mhar_2217] or MHAR_RS11290 [Mhar_2218] or MHAR_RS11295 [Mhar_2219] or MHAR_RS10795 [Mhar_2119]
   KEGG R01196

11. pyruvate:thiamin diphosphate acetaldehydetransferase (decarboxylating), EC 1.2.4.1, 2.2.1.6, 4.1.1.1
   H(+) + H(+) + pyruvate + Thiamine diphosphate <-> CO(2) + 2-Hydroxyethyl-ThPP  (intracellular)
   Genes: MHAR_RS05235 [Mhar_1017] or ilvN [Mhar_1018] or MHAR_RS10795 [Mhar_2119] or MHAR_RS11280 [Mhar_2216] or porA [Mhar_2217] or MHAR_RS11290 [Mhar_2218] or MHAR_RS11295 [Mhar_2219]
   KEGG R00014

12. R03270, EC 1.2.4.1
   H(+) + [Dihydrolipoyllysine-residue acetyltransferase] S-acetyldihydrolipoyllysine + Thiamine diphosphate <-> 2-Hydroxyethyl-ThPP + Enzyme N6-(lipoyl)lysine  (intracellular)
   Genes: MHAR_RS10795 [Mhar_2119] or MHAR_RS11280 [Mhar_2216] or porA [Mhar_2217] or MHAR_RS11290 [Mhar_2218] or MHAR_RS11295 [Mhar_2219]
   KEGG R03270

13. enzyme N6-(dihydrolipoyl)lysine:NAD+ oxidoreductase, EC 1.8.1.4
   H(+) + NADH(2-) + Enzyme N6-(lipoyl)lysine <-> dihydrolipoylprotein + NAD(+)  (intracellular)
   Genes: MHAR_RS10795 [Mhar_2119] or MHAR_RS07045 [Mhar_1372] or MHAR_RS07050 [Mhar_1373] or MHAR_RS11280 [Mhar_2216] or porA [Mhar_2217] or MHAR_RS11290 [Mhar_2218] or MHAR_RS11295 [Mhar_2219]
   KEGG R07618

14. acetyl-CoA:enzyme N6-(dihydrolipoyl)lysine S-acetyltransferase, EC 2.3.1.12
   dihydrolipoylprotein + acetyl-CoA(4-) <-> CoA + [Dihydrolipoyllysine-residue acetyltransferase] S-acetyldihydrolipoyllysine  (intracellular)
   Genes: MHAR_RS10795 [Mhar_2119] or MHAR_RS11280 [Mhar_2216] or porA [Mhar_2217] or MHAR_RS11290 [Mhar_2218] or MHAR_RS11295 [Mhar_2219]
   KEGG R02569

15. ATP:pyruvate 2-O-phosphotransferase, EC 2.7.1.40
   pyruvate + ATP <-> H(+) + ADP + phosphoenolpyruvate  (intracellular)
   Genes: ndk [Mhar_1953] or ppsA [Mhar_0757]
   KEGG R00200

16. ATP:D-fructose-6-phosphate 1-phosphotransferase, EC 2.7.1.11
   H(+) + D-fructofuranose 1,6-bisphosphate(4-) + ADP <-> ATP + beta-D-fructofuranose 6-phosphate(2-)  (intracellular)
   Genes: MHAR_RS11195 [Mhar_2201] or pfkB [Mhar_2266] or fbp [Mhar_2263]
   KEGG R00756, R04779

17. D-Fructose-1,6-bisphosphate 1-phosphohydrolase, EC 3.1.3.11
   H2O + D-fructofuranose 1,6-bisphosphate(4-) <-> beta-D-fructofuranose 6-phosphate(2-) + phosphate  (intracellular)
   Genes: fbp [Mhar_2263] or MHAR_RS11195 [Mhar_2201] or pfkB [Mhar_2266]
   KEGG R00762, R04780

18. alpha-D-Glucose 6-phosphate ketol-isomerase, EC 5.3.1.9
   beta-D-fructofuranose 6-phosphate(2-) <-> alpha-D-glucose 6-phosphate(2-)  (intracellular)
   Genes: MHAR_RS07680 [Mhar_1497]
   KEGG R02740

19. alpha-D-Glucose 6-phosphate ketol-isomerase, EC 5.1.3.15, 5.3.1.9
   alpha-D-glucose 6-phosphate(2-) <-> beta-D-glucose 6-phosphate(2-)  (intracellular)
   Genes: MHAR_RS07680 [Mhar_1497]
   KEGG R02739

20. D-glucose-6-phosphate aldose-ketose-isomerase, EC 5.3.1.9
   beta-D-fructofuranose 6-phosphate(2-) <-> beta-D-glucose 6-phosphate(2-)  (intracellular)
   Genes: MHAR_RS07680 [Mhar_1497]
   KEGG R00771, R03321

21. ATP:beta-D-glucose 6-phosphotransferase, EC 2.7.1.1, 2.7.1.2
   H(+) + beta-D-glucose 6-phosphate(2-) + ADP <-> beta-D-glucose + ATP  (intracellular)
   Genes: MHAR_RS04640 [Mhar_0897]
   KEGG R01600

22. Polyphosphate:D-glucose 6-phosphotransferase, EC 2.7.1.63
   beta-D-glucose + an oligophosphate <-> an oligophosphate + beta-D-glucose 6-phosphate(2-)  (intracellular)
   Genes: MHAR_RS04640 [Mhar_0897]
   KEGG R02187

23. Polyphosphate:D-glucose 6-phosphotransferase, EC 2.7.1.63
   an oligophosphate + alpha-D-glucose <-> an oligophosphate + alpha-D-glucose 6-phosphate(2-)  (intracellular)
   Genes: MHAR_RS04640 [Mhar_0897]
   KEGG R02189

24. ATP:alpha-D-glucose 6-phosphotransferase, EC 2.7.1.1, 2.7.1.2
   H(+) + alpha-D-glucose 6-phosphate(2-) + ADP <-> ATP + alpha-D-glucose  (intracellular)
   Genes: MHAR_RS04640 [Mhar_0897]
   KEGG R01786

25. alpha-D-Glucose 6-phosphate phosphohydrolase, EC 3.1.3.9
   H2O + alpha-D-glucose 6-phosphate(2-) <-> phosphate + alpha-D-glucose  (intracellular)
   Genes: MHAR_RS04640 [Mhar_0897]
   KEGG R01788

26. ADP:D-glucose 6-phosphotransferase, EC 2.7.1.147
   H(+) + AMP + alpha-D-glucose 6-phosphate(2-) <-> ADP + alpha-D-glucose  (intracellular)
   Genes: MHAR_RS04640 [Mhar_0897]
   KEGG R09085

27. ADP:D-glucose 6-phosphotransferase, EC 2.7.1.147
   H(+) + AMP + beta-D-glucose 6-phosphate(2-) <-> beta-D-glucose + ADP  (intracellular)
   Genes: MHAR_RS04640 [Mhar_0897]
   KEGG R09086

28. ADP:D-fructose-6-phosphate 1-phosphotransferase, EC 2.7.1.146
   H(+) + AMP + D-fructofuranose 1,6-bisphosphate(4-) <-> ADP + beta-D-fructofuranose 6-phosphate(2-)  (intracellular)
   Genes: MHAR_RS11195 [Mhar_2201] or fbp [Mhar_2263] or pfkB [Mhar_2266]
   KEGG R05805, R09084

29. Acetate:CoA ligase (AMP-forming), EC 6.2.1.1
   diphosphate(3-) + AMP + acetyl-CoA(4-) <-> CoA + acetate + ATP  (intracellular)
   Genes: MHAR_RS03020 [Mhar_0585] or acs [Mhar_0749] or acs [Mhar_0751] or acs [Mhar_0752] or MHAR_RS06630 [Mhar_1291]
   KEGG R00235

30. Acetate:CoA ligase (ADP-forming), EC 6.2.1.13
   CoA + acetate + ATP <-> acetyl-CoA(4-) + ADP + phosphate  (intracellular)
   Genes: MHAR_RS03020 [Mhar_0585] or acs [Mhar_0749] or acs [Mhar_0751] or acs [Mhar_0752] or MHAR_RS06630 [Mhar_1291]
   KEGG R00229

Subsystem: Glycolysis / Gluconeogenesis